Organism: Rhynchophorus ferrugineus. Proteins placed by automatic annotation (unreviewed entries).

Other members. Genes: GWI33_023017 (A0A834MKS1)

Pathway: phosphatidylinositol signaling pathway (signal transduction) in Rhynchophorus ferrugineus.
